FAD biosynthesis in Sphingobacterium cellulitidis

Class: Cofactor biosynthesis. Proteins placed by automatic annotation (unreviewed entries).

Sub-pathway: FAD from FMN
Step 1 of 1: FAD synthase (EC 2.7.7.2); riboflavin kinase (EC 2.7.1.26). Genes: ribF (GCM10011516_32510, A0A8H9G5H8)
  FMN + ATP + H(+) = FAD + diphosphate [RHEA:17237]
  riboflavin + ATP = FMN + ADP + H(+) [RHEA:14357]
